A KEGG organism pathway
Organism: Aphanizomenon flos-aquae (Prokaryotes > Bacteria > Cyanobacteriota > Aphanizomenon)
Projected from a reference pathway through KEGG orthologs, so not all of it need apply to this organism.
Only part of this genome's gene assignments is listed here.

Reactions:
  L-Alanine <=> D-Alanine (R00401, EC 5.1.1.1). Catalysed by alanine racemase: HEQ12_20235.
  D-Alanine => D-Alanyl-D-alanine. ATP + 2 D-Alanine <=> ADP + Orthophosphate + D-Alanyl-D-alanine (R01150, EC 6.3.2.4). Catalysed by D-alanine-D-alanine ligase: HEQ12_01400, HEQ12_17640.
  D-Glutamine => D-Glutamate. D-Glutamine + H2O <=> D-Glutamate + Ammonia (R01579, EC 3.5.1.2). Catalysed by glutaminase: HEQ12_07050; phosphoribosylformylglycinamidine synthase subunit PurQ / glutaminase: purQ (HEQ12_10275).
  D-Glutamate => UDP-N-acetylmuramoyl-L-alanyl-D-glutamate. ATP + UDP-N-acetylmuramoyl-L-alanine + D-Glutamate <=> ADP + Orthophosphate + UDP-N-acetylmuramoyl-L-alanyl-D-glutamate (R02783, EC 6.3.2.9). Catalysed by UDP-N-acetylmuramoylalanine--D-glutamate ligase: HEQ12_12225.
  D-Glutamate => N-Acetyl-D-glutamate. D-Glutamate + Acetyl-CoA <=> N-Acetyl-D-glutamate + CoA (R13096, EC 2.3.1.-). Catalysed by D-glutamate N-acetyltransferase: HEQ12_03365.
  N-Acetyl-D-glutamate <=> N-Acetyl-L-glutamate (R13097, EC 5.1.1.25). Catalysed by L-Ala-D/L-Glu epimerase / N-acetyl-D-glutamate racemase: HEQ12_03360.
  L-Glutamate <=> D-Glutamate (R00260, EC 5.1.1.3). Catalysed by glutamate racemase: HEQ12_11900.
  LL-2,6-Diaminoheptanedioate <=> meso-2,6-Diaminoheptanedioate (R02735, EC 5.1.1.7). Catalysed by diaminopimelate epimerase: HEQ12_14480.
  meso-2,6-Diaminoheptanedioate => L-Lysine. meso-2,6-Diaminoheptanedioate <=> L-Lysine + CO2 (R00451, EC 4.1.1.20). Catalysed by diaminopimelate decarboxylase: HEQ12_10715, lysA (HEQ12_18345).

This pathway is D-Amino acid metabolism - Aphanizomenon flos-aquae.
KEGG pathway aflo00470
Class: Metabolism > Metabolism of other amino acids
